One subsystem of EMBL GEMs Mycobacterium senuense DSM 44999, a genome-scale metabolic model of Mycobacterium senuense DSM 44999: 8 reactions and 15 genes.
The model file names no subsystems; reactions are grouped by the subsystem or pathway that their identifiers have in BiGG, VMH, KEGG or MetaCyc, so a group may be only a fragment of its pathway.

reaction | equation | compartment | EC | gene rule | PMID
Alanyl aminopeptidase (cys-gly) | Cys-Gly + H2O → L-Cysteine + Glycine | cytosol | 3.4.13.18 | WP_085082711.1 or WP_085083340.1 | -
Sulfate adenyltransferase | ATP + GTP + H2O + Sulfate → Adenosine 5'-phosphosulfate + GDP + Phosphate + Diphosphate | cytosol | 2.7.7.4 | WP_085088260.1 or (WP_085089039.1 and WP_085089164.1) | -
Adenylyl-sulfate kinase | Adenosine 5'-phosphosulfate + ATP → ADP + H+ + 3'-Phosphoadenylyl sulfate | cytosol | 2.7.1.25 | WP_085089039.1 and WP_085089164.1 | -
Phosphoadenylyl-sulfate reductase (thioredoxin) | 3'-Phosphoadenylyl sulfate + Reduced thioredoxin → 2 H+ + Adenosine 3',5'-bisphosphate + Sulfite + Oxidized thioredoxin | cytosol | 1.8.4.8 | WP_013831259.1 or WP_085083598.1 or WP_085087003.1 | -
3',5'-bisphosphate nucleotidase | H2O + Adenosine 3',5'-bisphosphate → AMP + Phosphate | cytosol | 3.1.3.7 | WP_085081664.1 or WP_085089041.1 | -
Serine O-acetyltransferase | Acetyl-CoA + L-Serine ⇌ O-Acetyl-L-serine + CoA | cytosol | 2.3.1.30 | WP_013829181.1 or WP_085082753.1 | -
Cysteine synthase | O-Acetyl-L-serine + Hydrogen sulfide → Acetate + L-Cysteine + H+ | cytosol | 2.5.1.65 | WP_085082751.1 or WP_085085600.1 | -
O-acetyl-L-serine sulfhydrylase | O-Acetyl-L-serine + Thiosulfate → Acetate + S-Sulfo-L-cysteine | cytosol | 2.5.1.47 | WP_085089168.1 | -

Subsystem: Cysteine Metabolism